One subsystem of EMBL GEMs Halobacillus kuroshimensis DSM 18393, a genome-scale metabolic model of Halobacillus kuroshimensis DSM 18393: 3 reactions and 1 gene.
The model file names no subsystems; reactions are grouped by the subsystem or pathway that their identifiers have in BiGG, VMH, KEGG or MetaCyc, so a group may be only a fragment of its pathway.

1. Malonyl-CoA Decarboxylase cytoplasmic, EC 4.1.1.9
   H+ + Malonyl-CoA → Acetyl-CoA + CO2  (cytosol)
   Genes: WP_084162983.1

2. PLIPA1E160, EC 3.1.1.32
   H2O + Phosphatidylethanolamine (dihexadecanoyl, n-C16:0) → 2-Acyl-sn-glycero-3-phosphoethanolamine (n-C16:0) + H+ + Hexadecanoate (n-C16:0)  (cytosol)

3. PLIPA1E180, EC 3.1.1.32
   H2O + Phosphatidylethanolamine (dioctadecanoyl, n-C18:0) → 2-Acyl-sn-glycero-3-phosphoethanolamine (n-C18:0) + H+ + Octadecanoate (n-C18:0)  (cytosol)

Subsystem: Fatty Acid Metabolism